Organism: Eikenella halliae. Proteins placed by automatic annotation (unreviewed entries).

Sub-pathway: precorrin-2 from uroporphyrinogen III
Step 1 of 1: uroporphyrinogen-III C-methyltransferase (EC 2.1.1.107); precorrin-2 dehydrogenase (EC 1.3.1.76); sirohydrochlorin ferrochelatase (EC 4.99.1.4). Genes: cysG (A7Q00_10330, A0A1B6VWP5)
  uroporphyrinogen III + 2 S-adenosyl-L-methionine = precorrin-2 + 2 S-adenosyl-L-homocysteine + H(+) [RHEA:32459]
  precorrin-2 + NAD(+) = sirohydrochlorin + NADH + 2 H(+) [RHEA:15613]
  siroheme + 2 H(+) = sirohydrochlorin + Fe(2+) [RHEA:24360]

Pathway: adenosylcobalamin biosynthesis (cofactor biosynthesis) in Eikenella halliae.
